One subsystem of Path2Models BMID000000142733, a genome-scale metabolic model of Thielavia heterothallica (strain ATCC 42464 / BCRC 31852 / DSM 1799): 1 reaction and 1 gene.
The model assigns no subsystems; reactions are grouped by the KEGG pathway of their KEGG reaction, so a group may be only a fragment of its pathway. Arrows are two-way because the pipeline did not curate directions.

- H(+) + malonyl-CoA(5-) + ADP + phosphate ⇌ acetyl-CoA(4-) + ATP + bicarbonate in the intracellular. Acetyl-CoA:carbon-dioxide ligase (ADP-forming) (EC 6.4.1.2), encoded by MYCTH_2299715. KEGG R00742.

Subsystem: Tetracycline biosynthesis